EMBL GEMs Sphingomonas pruni NBRC 15498: Anaplerotic Reactions
Organism: Sphingomonas pruni NBRC 15498
7 reactions and 8 genes.
The model file names no subsystems; reactions are grouped by the subsystem or pathway that their identifiers have in BiGG, VMH, KEGG or MetaCyc, so a group may be only a fragment of its pathway.

1. Isocitrate lyase, EC 4.1.3.1
   Isocitrate → Glyoxylate + Succinate  (cytosol)
   Genes: WP_066592206.1

2. Malate synthase, EC 2.3.3.9
   Acetyl-CoA + Glyoxylate + H2O → CoA + H+ + L-Malate  (cytosol)
   Genes: WP_084251170.1

3. Malic enzyme (NADP), EC 1.1.1.40
   L-Malate + NADP+ → CO2 + NADPH + Pyruvate  (cytosol)
   Genes: WP_066592715.1

4. Inorganic diphosphatase, EC 3.6.1.1
   H2O + Diphosphate → H+ + 2 Phosphate  (cytosol)
   Genes: WP_066583757.1 or WP_066587965.1 or WP_066588284.1

5. Inorganic triphosphatase, EC 3.6.1.25
   H2O + Inorganic triphosphate → H+ + Phosphate + Diphosphate  (cytosol)
   Genes: WP_066583757.1 or WP_066587965.1

6. Phosphoenolpyruvate carboxylase, EC 4.1.1.31
   CO2 + H2O + Phosphoenolpyruvate → H+ + Oxaloacetate + Phosphate  (cytosol)
   Genes: WP_066586982.1

7. Phosphoenolpyruvate carboxykinase, EC 4.1.1.49
   ATP + Oxaloacetate → ADP + CO2 + Phosphoenolpyruvate  (cytosol)
   Genes: WP_066583139.1